Carbohydrate metabolism > gluconeogenesis > pyruvate orthophosphate dikinase activity > regulatory pyruvate orthophosphate dikinase kinase
Musa acuminata, MapMan bin assignment (PLAZA 5.0)

Identifier: 3.10.2.2
Parent bin: Carbohydrate metabolism > gluconeogenesis > pyruvate orthophosphate dikinase activity

Genes assigned to this bin (1):
- Ma06_g02200
